Organism: Brevibacillus laterosporus. Proteins placed by automatic annotation (unreviewed entries).

Sub-pathway: FAD from FMN
Step 1 of 1: FAD synthase (EC 2.7.7.2); riboflavin kinase (EC 2.7.1.26). Genes: EEL30_23275 (A0A502IP60)
  FMN + ATP + H(+) = FAD + diphosphate [RHEA:17237]
  riboflavin + ATP = FMN + ADP + H(+) [RHEA:14357]

Pathway: FAD biosynthesis (cofactor biosynthesis) in Brevibacillus laterosporus.
